Siroheme biosynthesis in Halovenus carboxidivorans

Class: Porphyrin-containing compound metabolism. Proteins placed by automatic annotation (unreviewed entries).

Sub-pathway: sirohydrochlorin from precorrin-2
Step 1 of 1: precorrin-2 dehydrogenase (EC 1.3.1.76). Genes: GRX03_04545 (A0A6B0T3W3)
  precorrin-2 + NAD(+) = sirohydrochlorin + NADH + 2 H(+) [RHEA:15613]
